NAD(+) biosynthesis in Proteus mirabilis HI4320

Class: Cofactor biosynthesis. Proteins placed by automatic annotation (unreviewed entries).

Sub-pathway: deamido-NAD(+) from nicotinate D-ribonucleotide
Step 1 of 1: nicotinate-nucleotide adenylyltransferase (EC 2.7.7.18). Genes: nadD (PMI0430, B4EV11)
  nicotinate beta-D-ribonucleotide + ATP + H(+) = deamido-NAD(+) + diphosphate [RHEA:22860]

Sub-pathway: NAD(+) from deamido-NAD(+) (L-Gln route)
Step 1 of 1: NAD(+) synthase (glutamine-hydrolyzing) (EC 6.3.5.1). Genes: nadE (PMI1871, B4EZV9)
  deamido-NAD(+) + L-glutamine + ATP + H2O = L-glutamate + AMP + diphosphate + NAD(+) + H(+) [RHEA:24384]
